One subsystem of EMBL GEMs Prevotella marshii DSM 16973 JCM 13450, a genome-scale metabolic model of Prevotella marshii DSM 16973 JCM 13450: 14 reactions and 12 genes.
The model file names no subsystems; reactions are grouped by the subsystem or pathway that their identifiers have in BiGG, VMH, KEGG or MetaCyc, so a group may be only a fragment of its pathway.

1. D-alanine-D-alanine dipeptidase, EC 3.4.13.22
   D-Alanyl-D-alanine + H2O -> 2 D-Alanine  (cytosol)
   Genes: WP_006947707.1

2. L-alanyl-gamma-L-glutamate peptidase, EC 3.4.13.18
   L-alanine-L-glutamate + H2O -> L-Alanine + L-Glutamate  (cytosol)
   Genes: WP_006948750.1 or WP_006948902.1

3. Murein D,D-endopeptidase (murein5px4p) (periplasm)
   H2O + Two disacharide linked murein units, pentapeptide crosslinked tetrapeptide (A2pm->D-ala) (middle of chain) -> Two linked disacharide pentapeptide and tetrapeptide murein units (uncrosslinked, middle of chain)  (periplasm)
   Genes: WP_006949436.1

4. Murein D,D-endopeptidase (murein4px4px4p) (periplasm)
   H2O + Three disacharide linked murein units (tetrapeptide crosslinked tetrapeptide (A2pm->D-ala) & tetrapeptide corsslinked tetrapeptide (A2pm->D-ala)) (middle of chain) -> Three disacharide linked murein units (tetrapeptide crosslinked tetrapeptide (A2pm->D-ala), one uncrosslinked tetrapaptide) (middle of chain)  (periplasm)
   Genes: WP_006949436.1

5. Murein lytic transglycosylase (murein4px4p4p) (periplasm)
   Three disacharide linked murein units (tetrapeptide crosslinked tetrapeptide (A2pm->D-ala), one uncrosslinked tetrapaptide) (middle of chain) -> N-Acetyl-D-glucosamine(anhydrous)N-Acetylmuramyl-tetrapeptide + Two disacharide linked murein units, tetrapeptide corsslinked tetrapeptide (A2pm->D-ala) (middle of chain)  (periplasm)
   Genes: WP_006947922.1 or WP_006948890.1

6. N-Acetyl-D-glucosamine(anhydrous)N-Acetylmuramyl-tetrapeptide amidase (periplasm)
   N-Acetyl-D-glucosamine(anhydrous)N-Acetylmuramyl-tetrapeptide + H2O -> L-alanine-D-glutamate-meso-2,6-diaminoheptanedioate-D-alanine + N-Acetyl-D-glucosamine(anhydrous)N-Acetylmuramic acid  (periplasm)
   Genes: WP_006948609.1

7. Tetrapeptide L,D-carboxypeptidase (periplasm)
   L-alanine-D-glutamate-meso-2,6-diaminoheptanedioate-D-alanine + H2O -> L-alanine-D-glutamate-meso-2,6-diaminoheptanedioate + D-Alanine  (periplasm)

8. Murein D,D-endopeptidase (murein4px4p) (periplasm)
   H2O + Two disacharide linked murein units, tetrapeptide corsslinked tetrapeptide (A2pm->D-ala) (middle of chain) -> Two linked disacharide tetrapeptide murein units (uncrosslinked, middle of chain)  (periplasm)
   Genes: WP_006949436.1

9. Murein lytic transglycosylase (murein4p4p) (periplasm)
   Two linked disacharide tetrapeptide murein units (uncrosslinked, middle of chain) -> 2 N-Acetyl-D-glucosamine(anhydrous)N-Acetylmuramyl-tetrapeptide  (periplasm)
   Genes: WP_006947922.1 or WP_006948890.1

10. Murein L,D-endopeptidase (murein3px3p) (periplasm)
   H2O + Two disacharide linked murein units, tripeptide crosslinked tripeptide (A2pm->A2pm) (middle of chain) -> Two linked disacharide tripeptide murein units (uncrosslinked, middle of chain)  (periplasm)
   Genes: WP_006947823.1 or WP_006948798.1 or WP_006949142.1 or WP_006950265.1 or WP_036884180.1

11. Murein lytic transglycosylase (murein3p3p) (periplasm)
   Two linked disacharide tripeptide murein units (uncrosslinked, middle of chain) -> 2 N-Acetyl-D-glucosamine(anhydrous)N-Acetylmuramyl-tripeptide  (periplasm)
   Genes: WP_006947922.1 or WP_006948890.1

12. N-Acetyl-D-glucosamine(anhydrous)N-Acetylmuramyl-tripeptide amidase (periplasm)
   N-Acetyl-D-glucosamine(anhydrous)N-Acetylmuramyl-tripeptide + H2O -> L-alanine-D-glutamate-meso-2,6-diaminoheptanedioate + N-Acetyl-D-glucosamine(anhydrous)N-Acetylmuramic acid  (periplasm)
   Genes: WP_006948609.1

13. Murein L,D-endopeptidase (murein5px3p) (periplasm)
   H2O + Two disacharide linked murein units, pentapeptide corsslinked tripeptide (A2pm->A2pm) (middle of chain) -> Two linked disacharide pentapeptide and tripeptide murein units (uncrosslinked, middle of chain)  (periplasm)
   Genes: WP_006947823.1 or WP_006948798.1 or WP_006949142.1 or WP_006950265.1 or WP_036884180.1

14. Murein lytic transglycosylase (murein4p3p) (periplasm)
   Two linked disacharide tetrapeptide and tripeptide murein units (uncrosslinked, middle of chain) -> N-Acetyl-D-glucosamine(anhydrous)N-Acetylmuramyl-tripeptide + N-Acetyl-D-glucosamine(anhydrous)N-Acetylmuramyl-tetrapeptide  (periplasm)
   Genes: WP_006947922.1 or WP_006948890.1

Subsystem: Murein Recycling